TRNA-queuosine biosynthesis in Tepidiforma thermophila

Class: tRNA modification. Proteins placed by automatic annotation (unreviewed entries).

Member: preQ1 synthase (EC 1.7.1.13). Genes: queF (A9A59_2000, A0A2A9HIT2)
  7-aminomethyl-7-carbaguanine + 2 NADP(+) = 7-cyano-7-carbaguanine + 2 NADPH + 3 H(+) [RHEA:13409]
Member: tRNA-guanosine(34) preQ1 transglycosylase (EC 2.4.2.29). Genes: tgt (A9A59_2309, A0A2A9HG93)
  7-aminomethyl-7-carbaguanine + guanosine(34) in tRNA = 7-aminomethyl-7-carbaguanosine(34) in tRNA + guanine [RHEA:24104]
Member: S-adenosylmethionine:tRNA ribosyltransferase-isomerase (EC 2.4.99.17). Genes: queA (A9A59_1428, A0A2A9HGT0)
  7-aminomethyl-7-carbaguanosine(34) in tRNA + S-adenosyl-L-methionine = epoxyqueuosine(34) in tRNA + adenine + L-methionine + 2 H(+) [RHEA:32155]
